# Pyrimidine metabolism - Paenibacillus vortex
KEGG pathway pvo00240
Organism: Paenibacillus vortex (Prokaryotes > Bacteria > Bacilli > Paenibacillus)
Derived from the reference map by orthology, which does not show that the pathway is active here.
Class: Metabolism > Nucleotide metabolism

[Pyrimidine deoxyribonucleotide biosynthesis, UDP => dTTP (module M00938, complete in this genome)]
1. UDP => dUDP. dUDP + Thioredoxin disulfide + H2O <=> Thioredoxin + UDP (R02018, EC 1.17.4.1). Catalysed by ribonucleoside-diphosphate reductase alpha chain: PVOR_05638, PVOR_24429; ribonucleoside-diphosphate reductase beta chain: PVOR_05633.
2. dUDP <=> dUTP. ATP + dUDP <=> ADP + dUTP (R02331, EC 2.7.4.6). Catalysed by nucleoside-diphosphate kinase: PVOR_13539.
3. dUTP => dUMP. dUTP + H2O <=> dUMP + Diphosphate (R02100, EC 3.6.1.23). Catalysed by dUTP diphosphatase: PVOR_22444.
4. dUMP => dTMP. dUMP + 5,10-Methylenetetrahydrofolate <=> Dihydrofolate + dTMP (R02101, EC 2.1.1.45). Catalysed by thymidylate synthase: PVOR_14614.
5. dTMP => dTDP. ATP + dTMP <=> ADP + dTDP (R02094, EC 2.7.4.9). Catalysed by dTMP kinase: PVOR_02211.
6. dTDP <=> dTTP. ATP + dTDP <=> ADP + dTTP (R02093, EC 2.7.4.6). Catalysed by nucleoside-diphosphate kinase: PVOR_13539.

[Pyrimidine ribonucleotide biosynthesis, UMP => UDP/UTP,CDP/CTP (module M00052, complete in this genome)]
1. UMP <=> UDP. ATP + UMP <=> ADP + UDP (R00158, EC 2.7.4.22). Catalysed by uridylate kinase: PVOR_22574.
2. UDP <=> UTP. ATP + UDP <=> ADP + UTP (R00156, EC 2.7.4.6). Catalysed by nucleoside-diphosphate kinase: PVOR_13539.
3. UTP => CTP. ATP + UTP + Ammonia <=> ADP + Orthophosphate + CTP (R00571, EC 6.3.4.2). Catalysed by CTP synthase: pyrG (PVOR_02751). Alternatively: ATP + UTP + L-Glutamine + H2O <=> ADP + Orthophosphate + CTP + L-Glutamate (R00573, EC 6.3.4.2). Catalysed by CTP synthase: pyrG.
4. CTP <=> CDP. ATP + CDP <=> ADP + CTP (R00570, EC 2.7.4.6). Catalysed by nucleoside-diphosphate kinase: PVOR_13539.

[Deoxyribonucleotide biosynthesis, ADP/GDP/CDP/UDP => dATP/dGTP/dCTP/dUTP (module M00053, complete in this genome)]
1. ADP => dADP. dADP + Thioredoxin disulfide + H2O <=> Thioredoxin + ADP (R02017, EC 1.17.4.1). Catalysed by ribonucleoside-diphosphate reductase alpha chain: PVOR_05638, PVOR_24429; ribonucleoside-diphosphate reductase beta chain: PVOR_05633.
2. dADP => dATP. ATP + dADP <=> ADP + dATP (R01137, EC 2.7.4.6). Catalysed by nucleoside-diphosphate kinase: PVOR_13539.
3. New starting compound: GDP => dGDP. dGDP + Thioredoxin disulfide + H2O <=> GDP + Thioredoxin (R02019, EC 1.17.4.1). Catalysed by ribonucleoside-diphosphate reductase alpha chain: PVOR_05638, PVOR_24429; ribonucleoside-diphosphate reductase beta chain: PVOR_05633.
4. dGDP => dGTP. ATP + dGDP <=> ADP + dGTP (R01857, EC 2.7.4.6). Catalysed by nucleoside-diphosphate kinase: PVOR_13539.
5. New starting compound: CDP => dCDP. dCDP + Thioredoxin disulfide + H2O <=> Thioredoxin + CDP (R02024, EC 1.17.4.1). Catalysed by ribonucleoside-diphosphate reductase alpha chain: PVOR_05638, PVOR_24429; ribonucleoside-diphosphate reductase beta chain: PVOR_05633.
6. dCDP <=> dCTP. ATP + dCDP <=> ADP + dCTP (R02326, EC 2.7.4.6). Catalysed by nucleoside-diphosphate kinase: PVOR_13539.
7. New starting compound: UDP => dUDP. Reaction R02018 (PVOR_05638, PVOR_24429, PVOR_05633), as in step 1 of module M00938.
8. dUDP <=> dUTP. Reaction R02331 (PVOR_13539), as in step 2 of module M00938.

[De novo pyrimidine biosynthesis, glutamine (+ PRPP) => UMP (module M00051, partly present)]
1. L-Glutamine => Carbamoyl phosphate. 2 ATP + L-Glutamine + HCO3- + H2O <=> 2 ADP + Orthophosphate + L-Glutamate + Carbamoyl phosphate (R00575, EC 6.3.5.5). Catalysed by carbamoyl-phosphate synthase large subunit: PVOR_11509.
2. Carbamoyl phosphate => N-Carbamoyl-L-aspartate. Carbamoyl phosphate + L-Aspartate <=> Orthophosphate + N-Carbamoyl-L-aspartate (R01397, EC 2.1.3.2). Catalysed by aspartate carbamoyltransferase catalytic subunit: PVOR_11484.
3. N-Carbamoyl-L-aspartate <=> (S)-Dihydroorotate. (S)-Dihydroorotate + H2O <=> N-Carbamoyl-L-aspartate (R01993, EC 3.5.2.3). Catalysed by dihydroorotase: PVOR_31349.
4. (S)-Dihydroorotate <=> Orotate. (S)-Dihydroorotate + Quinone <=> Orotate + Hydroquinone (R01868, EC 1.3.5.2). Catalysed by dihydroorotate dehydrogenase: PVOR_24644. Alternatively: (S)-Dihydroorotate + NAD+ <=> Orotate + H+ + NADH (R01869, EC 1.3.1.14). Catalysed by dihydroorotate dehydrogenase electron transfer subunit: PVOR_04278; dihydroorotate dehydrogenase (NAD+) catalytic subunit: PVOR_04273.
5. Orotate + 5-Phospho-alpha-D-ribose 1-diphosphate <=> Orotidine 5'-phosphate. Orotidine 5'-phosphate + Diphosphate <=> Orotate + 5-Phospho-alpha-D-ribose 1-diphosphate (R01870, EC 2.4.2.10). Catalysed by orotate phosphoribosyltransferase: PVOR_11519.
6. Orotidine 5'-phosphate => UMP. Orotidine 5'-phosphate <=> UMP + CO2 (R00965, EC 4.1.1.23). Catalysed by orotidine-5'-phosphate decarboxylase: PVOR_11514.

[Further reactions]
(Z)-3-Ureidoacrylate peracid => (Z)-3-Peroxyaminoacrylate. (Z)-3-Ureidoacrylate peracid + H2O <=> (Z)-3-Peroxyaminoacrylate + Carbamate (R09947, EC 3.5.1.110). Catalysed by ureidoacrylate peracid hydrolase: PVOR_10659.
Uracil => UMP. UMP + Diphosphate <=> Uracil + 5-Phospho-alpha-D-ribose 1-diphosphate (R00966, EC 2.4.2.9). Catalysed by uracil phosphoribosyltransferase: PVOR_32041; pyrimidine operon attenuation protein / uracil phosphoribosyltransferase: PVOR_11479.
Uridine => UMP. ATP + Uridine <=> ADP + UMP (R00964, EC 2.7.1.48). Catalysed by uridine kinase: PVOR_04443, PVOR_21654.
Uridine => UMP. UTP + Uridine <=> UDP + UMP (R00967). Catalysed by uridine kinase: PVOR_04443, PVOR_21654.
Uridine => UMP. GTP + Uridine <=> GDP + UMP (R00968, EC 2.7.1.48). Catalysed by uridine kinase: PVOR_04443, PVOR_21654.
Uridine => UMP. ITP + Uridine <=> IDP + UMP (R00970). Catalysed by uridine kinase: PVOR_04443, PVOR_21654.
Uridine <=> Uracil. Uridine + Orthophosphate <=> Uracil + alpha-D-Ribose 1-phosphate (R01876, EC 2.4.2.2, 2.4.2.3). Catalysed by pyrimidine-nucleoside phosphorylase: PVOR_30513; uridine phosphorylase: PVOR_07975; purine/pyrimidine-nucleoside phosphorylase: PVOR_28029.
Uridine => UMP. dGTP + Uridine <=> dGDP + UMP (R01880). Catalysed by uridine kinase: PVOR_04443, PVOR_21654.
Uridine => UMP. dTTP + Uridine <=> dTDP + UMP (R02097). Catalysed by uridine kinase: PVOR_04443, PVOR_21654.
Uridine => UMP. dCTP + Uridine <=> dCDP + UMP (R02327). Catalysed by uridine kinase: PVOR_04443, PVOR_21654.
Uridine => UMP. dUTP + Uridine <=> dUDP + UMP (R02332). Catalysed by uridine kinase: PVOR_04443, PVOR_21654.
dUMP => dUDP. ATP + dUMP <=> ADP + dUDP (R02098, EC 2.7.4.9). Catalysed by dTMP kinase: PVOR_02211.
Deoxyuridine => dUMP. ATP + Deoxyuridine <=> ADP + dUMP (R02099, EC 2.7.1.21). Catalysed by thymidine kinase: PVOR_20784.
Deoxyuridine <=> Uracil. Deoxyuridine + Orthophosphate <=> Uracil + 2-Deoxy-D-ribose 1-phosphate (R02484, EC 2.4.2.2, 2.4.2.3). Catalysed by pyrimidine-nucleoside phosphorylase: PVOR_30513; uridine phosphorylase: PVOR_07975.
Thymidine => dTMP. ATP + Thymidine <=> ADP + dTMP (R01567, EC 2.7.1.21). Catalysed by thymidine kinase: PVOR_20784.
Thymidine <=> Thymine + 2-Deoxy-D-ribose 1-phosphate. Thymidine + Orthophosphate <=> Thymine + 2-Deoxy-D-ribose 1-phosphate (R01570, EC 2.4.2.2). Catalysed by pyrimidine-nucleoside phosphorylase: PVOR_30513; purine/pyrimidine-nucleoside phosphorylase: PVOR_28029.
dTTP => dTMP. dTTP + H2O <=> dTMP + Diphosphate (R11323, EC 3.6.1.-). Catalysed by nucleoside triphosphate pyrophosphatase: PVOR_09755.
Ureidoacrylate => Aminoacrylate + Carbamate. Ureidoacrylate + H2O <=> Aminoacrylate + Carbamate (R09980, EC 3.5.1.110). Catalysed by ureidoacrylate peracid hydrolase: PVOR_10659.
UTP => UMP. UTP + H2O <=> UMP + Diphosphate (R00662, EC 3.6.1.-). Catalysed by nucleoside triphosphate pyrophosphatase: PVOR_09755.
UTP => dUTP. UTP + Formate <=> dUTP + CO2 + H2O (R11635, EC 1.1.98.6). Catalysed by ribonucleoside-triphosphate reductase (formate): PVOR_10084.
CTP => CMP. CTP + H2O <=> CMP + Diphosphate (R00515, EC 3.6.1.-). Catalysed by nucleoside triphosphate pyrophosphatase: PVOR_09755.
Cytosine <=> Cytidine. Cytidine + Orthophosphate <=> Cytosine + alpha-D-Ribose 1-phosphate (R02296, EC 2.4.2.2). Catalysed by pyrimidine-nucleoside phosphorylase: PVOR_30513; purine/pyrimidine-nucleoside phosphorylase: PVOR_28029.
Cytidine => CMP. ATP + Cytidine <=> ADP + CMP (R00513, EC 2.7.1.48). Catalysed by uridine kinase: PVOR_04443, PVOR_21654.
Cytidine => CMP. UTP + Cytidine <=> UDP + CMP (R00516). Catalysed by uridine kinase: PVOR_04443, PVOR_21654.
CMP <=> CDP. ATP + CMP <=> ADP + CDP (R00512, EC 2.7.4.25). Catalysed by CMP/dCMP kinase: PVOR_13424.
dCMP => dUMP. dCMP + H2O <=> dUMP + Ammonia (R01663, EC 3.5.4.12). Catalysed by dCMP deaminase: PVOR_10804.
dCMP <=> dCDP. ATP + dCMP <=> ADP + dCDP (R01665, EC 2.7.4.25). Catalysed by CMP/dCMP kinase: PVOR_13424.
2'-Deoxy-5-hydroxymethylcytidine-5'-diphosphate => 2'-Deoxy-5-hydroxymethylcytidine-5'-triphosphate. 2'-Deoxy-5-hydroxymethylcytidine-5'-diphosphate + ATP <=> 2'-Deoxy-5-hydroxymethylcytidine-5'-triphosphate + ADP (R00139, EC 2.7.4.6). Catalysed by nucleoside-diphosphate kinase: PVOR_13539.
Deoxycytidine => Deoxyuridine. Deoxycytidine + H2O <=> Deoxyuridine + Ammonia (R02485, EC 3.5.4.5). Catalysed by cytidine deaminase: PVOR_11049.
Cytidine => CMP. GTP + Cytidine <=> GDP + CMP (R00517, EC 2.7.1.48). Catalysed by uridine kinase: PVOR_04443, PVOR_21654.
Cytidine => CMP. dATP + Cytidine <=> dADP + CMP (R01548). Catalysed by uridine kinase: PVOR_04443, PVOR_21654.
Cytidine => Uridine. Cytidine + H2O <=> Uridine + Ammonia (R01878, EC 3.5.4.5). Catalysed by cytidine deaminase: PVOR_11049.
Cytidine => CMP. dGTP + Cytidine <=> dGDP + CMP (R02091). Catalysed by uridine kinase: PVOR_04443, PVOR_21654.
Cytidine => CMP. dCTP + Cytidine <=> dCDP + CMP (R02371). Catalysed by uridine kinase: PVOR_04443, PVOR_21654.
Cytidine => CMP. dUTP + Cytidine <=> dUDP + CMP (R02372). Catalysed by uridine kinase: PVOR_04443, PVOR_21654.
CTP => dCTP. CTP + Formate <=> dCTP + CO2 + H2O (R11636, EC 1.1.98.6). Catalysed by ribonucleoside-triphosphate reductase (formate): PVOR_10084.
2',3'-Cyclic UMP => 3'-UMP. 2',3'-Cyclic UMP + H2O <=> 3'-UMP (R03538, EC 3.1.4.16). Catalysed by 2',3'-cyclic-nucleotide 2'-phosphodiesterase / 3'-nucleotidase: PVOR_16769; 2',3'-cyclic-nucleotide 2'-phosphodiesterase: PVOR_22284.
3'-UMP => Uridine. 3'-UMP + H2O <=> Uridine + Orthophosphate (R01877, EC 3.1.3.6). Catalysed by 2',3'-cyclic-nucleotide 2'-phosphodiesterase / 3'-nucleotidase: PVOR_16769.
2',3'-Cyclic CMP => 3'-CMP. 2',3'-Cyclic CMP + H2O <=> 3'-CMP (R03929, EC 3.1.4.16). Catalysed by 2',3'-cyclic-nucleotide 2'-phosphodiesterase / 3'-nucleotidase: PVOR_16769; 2',3'-cyclic-nucleotide 2'-phosphodiesterase: PVOR_22284.
3'-CMP => Cytidine. 3'-CMP + H2O <=> Cytidine + Orthophosphate (R02370, EC 3.1.3.6). Catalysed by 2',3'-cyclic-nucleotide 2'-phosphodiesterase / 3'-nucleotidase: PVOR_16769.

[Modules complete in this genome]
Pyrimidine ribonucleotide biosynthesis, UMP => UDP/UTP,CDP/CTP (M00052)
Deoxyribonucleotide biosynthesis, ADP/GDP/CDP/UDP => dATP/dGTP/dCTP/dUTP (M00053)
Pyrimidine deoxyribonucleotide biosynthesis, UDP => dTTP (M00938)
